Acetoin degradation in Carboxydothermus hydrogenoformans Z-2901

Class: Ketone degradation. Proteins placed by automatic annotation (unreviewed entries).

Other members. Genes: acuC (CHY_0174, Q3AFN8)
